AMP biosynthesis via salvage pathway in Corallococcus terminator

Class: Purine metabolism. Proteins placed by automatic annotation (unreviewed entries).

Sub-pathway: AMP from ADP
Step 1 of 1: adenylate kinase (EC 2.7.4.3). Genes: adk (D7V88_25620, A0A3A8IQE6)
  AMP + ATP = 2 ADP [RHEA:12973]

Sub-pathway: AMP from adenine
Step 1 of 1: adenine phosphoribosyltransferase (EC 2.4.2.7). Genes: apt (D7V88_42000, A0A3A8HHS9)
  AMP + diphosphate = 5-phospho-alpha-D-ribose 1-diphosphate + adenine [RHEA:16609]
